One subsystem of Gut microbiome atlas model msp_1146, a genome-scale metabolic model of unclassified Clostridiales 1 (metagenomic species pangenome msp_1146): 5 reactions.
The model file names no subsystems; reactions are grouped by the subsystem or pathway that their identifiers have in BiGG, VMH, KEGG or MetaCyc, so a group may be only a fragment of its pathway.

- NADH + O2 + 2 H+ + 3-Methylsalicylate => H2O + NAD + CO2 + 3-Methylcatechol in the cytosol. salicylate,NADH:oxygen oxidoreductase (EC 1.14.13.1), no gene assigned.
- NADH + H+ + 1-Naphthaldehyde => NAD + 1-Naphthalenemethanol in the cytosol. alcohol:NAD+ oxidoreductase (EC 1.1.1.1), no gene assigned.
- NADH + H+ + 2-Naphthaldehyde => NAD + (2-Naphthyl)methanol in the cytosol. alcohol:NAD+ oxidoreductase (EC 1.1.1.1), no gene assigned.
- NADH + O2 + 2 H+ + 4-Hydroxymethylsalicylate => H2O + NAD + CO2 + 4-Hydroxymethylcatechol in the cytosol. salicylate,NADH:oxygen oxidoreductase (EC 1.14.13.1), no gene assigned.
- NADH + O2 + 2 H+ + m-Cresotic acid => H2O + NAD + CO2 + 4-Methylcatechol in the cytosol. salicylate,NADH:oxygen oxidoreductase (EC 1.14.13.1), no gene assigned.

Subsystem: Naphthalene degradation